Myo-inositol degradation into acetyl-CoA in Anoxybacteroides amylolyticum

Class: Polyol metabolism. Proteins placed by automatic annotation (unreviewed entries).

Sub-pathway: acetyl-CoA from myo-inositol
Step 7 of 7: methylmalonate-semialdehyde dehydrogenase (CoA acylating) (EC 1.2.1.27). Genes: mmsA (GFC30_2205, A0A160F4X8)
  3-oxopropanoate + NAD(+) + CoA + H2O = hydrogencarbonate + acetyl-CoA + NADH + H(+) [RHEA:76615]
  2-methyl-3-oxopropanoate + NAD(+) + CoA + H2O = propanoyl-CoA + hydrogencarbonate + NADH + H(+) [RHEA:20804]
